Cell Envelope Biosynthesis in Thermus filiformis ATCC 43280
Subsystem of EMBL GEMs Thermus filiformis ATCC 43280, a genome-scale metabolic model of Thermus filiformis ATCC 43280. It holds 102 reactions and 31 genes.
The model file names no subsystems; reactions are grouped by the subsystem or pathway that their identifiers have in BiGG, VMH, KEGG or MetaCyc, so a group may be only a fragment of its pathway.

1. 3-oxoacyl-[acyl-carrier-protein] reductase (n-C4:0), EC 1.1.1.100
   Acetoacetyl-ACP + H+ + NADPH ⇌ (3R)-3-Hydroxyacyl-[acyl-carrier protein] + NADP+  (cytosol)
   Genes: WP_038066768.1 or WP_038067516.1 or WP_045246218.1 or WP_045246320.1 or WP_053043547.1

2. 3-hydroxyacyl-[acyl-carrier-protein] dehydratase (n-C4:0), EC 4.2.1.58
   (3R)-3-Hydroxyacyl-[acyl-carrier protein] → But-2-enoyl-[acyl-carrier protein] + H2O  (cytosol)
   Genes: WP_038067574.1

3. Enoyl-[acyl-carrier-protein] reductase (NADH) (n-C4:0), EC 2.3.1.-
   But-2-enoyl-[acyl-carrier protein] + H+ + NADH → Butyryl-ACP (n-C4:0ACP) + NAD+  (cytosol)
   Genes: WP_038060472.1 or WP_038063974.1

4. 3-oxoacyl-[acyl-carrier-protein] synthase (n-C6:0), EC 2.3.1.86
   Butyryl-ACP (n-C4:0ACP) + H+ + Malonyl-[acyl-carrier protein] → 3-Oxohexanoyl-[acyl-carrier protein] + Acyl carrier protein + CO2  (cytosol)
   Genes: WP_038067510.1 or WP_038067521.1

5. 3-oxoacyl-[acyl-carrier-protein] reductase (n-C6:0), EC 2.3.1.86
   3-Oxohexanoyl-[acyl-carrier protein] + H+ + NADPH ⇌ (R)-3-Hydroxyhexanoyl-[acyl-carrier protein] + NADP+  (cytosol)
   Genes: WP_038066768.1 or WP_038067516.1 or WP_045246218.1 or WP_045246320.1 or WP_053043547.1

6. 3-hydroxyacyl-[acyl-carrier-protein] dehydratase (n-C6:0), EC 4.2.1.59
   (R)-3-Hydroxyhexanoyl-[acyl-carrier protein] → H2O + Trans-Hex-2-enoyl-[acyl-carrier protein]  (cytosol)
   Genes: WP_038067574.1

7. Enoyl-[acyl-carrier-protein] reductase (NADH) (n-C6:0), EC 2.3.1.-
   H+ + NADH + Trans-Hex-2-enoyl-[acyl-carrier protein] → Hexanoyl-ACP (n-C6:0ACP) + NAD+  (cytosol)
   Genes: WP_038060472.1 or WP_038063974.1

8. 3-oxoacyl-[acyl-carrier-protein] synthase (n-C8:0), EC 2.3.1.86
   H+ + Hexanoyl-ACP (n-C6:0ACP) + Malonyl-[acyl-carrier protein] → 3-Oxooctanoyl-[acyl-carrier protein] + Acyl carrier protein + CO2  (cytosol)
   Genes: WP_038067510.1 or WP_038067521.1

9. 3-oxoacyl-[acyl-carrier-protein] reductase (n-C8:0), EC 2.3.1.86
   3-Oxooctanoyl-[acyl-carrier protein] + H+ + NADPH ⇌ (R)-3-Hydroxyoctanoyl-[acyl-carrier protein] + NADP+  (cytosol)
   Genes: WP_038066768.1 or WP_038067516.1 or WP_045246218.1 or WP_045246320.1 or WP_053043547.1

10. 3-hydroxyacyl-[acyl-carrier-protein] dehydratase (n-C8:0), EC 4.2.1.59
   (R)-3-Hydroxyoctanoyl-[acyl-carrier protein] → H2O + Trans-Oct-2-enoyl-[acyl-carrier protein]  (cytosol)
   Genes: WP_038067574.1

11. Enoyl-[acyl-carrier-protein] reductase (NADH) (n-C8:0), EC 2.3.1.-
   H+ + NADH + Trans-Oct-2-enoyl-[acyl-carrier protein] → NAD+ + Octanoyl-ACP (n-C8:0ACP)  (cytosol)
   Genes: WP_038060472.1 or WP_038063974.1

12. 3-oxoacyl-[acyl-carrier-protein] synthase (n-C10:0), EC 2.3.1.86
   H+ + Malonyl-[acyl-carrier protein] + Octanoyl-ACP (n-C8:0ACP) → 3-Oxodecanoyl-[acyl-carrier protein] + Acyl carrier protein + CO2  (cytosol)
   Genes: WP_038067510.1 or WP_038067521.1

13. 3-oxoacyl-[acyl-carrier-protein] reductase (n-C10:0), EC 2.3.1.86
   3-Oxodecanoyl-[acyl-carrier protein] + H+ + NADPH ⇌ (R)-3-Hydroxydecanoyl-[acyl-carrier protein] + NADP+  (cytosol)
   Genes: WP_038066768.1 or WP_038067516.1 or WP_045246218.1 or WP_045246320.1 or WP_053043547.1

14. 3-hydroxyacyl-[acyl-carrier-protein] dehydratase (n-C10:0), EC 4.2.1.59
   (R)-3-Hydroxydecanoyl-[acyl-carrier protein] → H2O + Trans-Dec-2-enoyl-[acyl-carrier protein]  (cytosol)
   Genes: WP_038067574.1

15. Enoyl-[acyl-carrier-protein] reductase (NADH) (n-C10:0), EC 2.3.1.-
   H+ + NADH + Trans-Dec-2-enoyl-[acyl-carrier protein] → Decanoyl-ACP (n-C10:0ACP) + NAD+  (cytosol)
   Genes: WP_038060472.1 or WP_038063974.1

16. 3-oxoacyl-[acyl-carrier-protein] synthase (n-C12:0), EC 2.3.1.86
   Decanoyl-ACP (n-C10:0ACP) + H+ + Malonyl-[acyl-carrier protein] → 3-Oxododecanoyl-[acyl-carrier protein] + Acyl carrier protein + CO2  (cytosol)
   Genes: WP_038067510.1 or WP_038067521.1

17. 3-oxoacyl-[acyl-carrier-protein] reductase (n-C12:0), EC 2.3.1.86
   3-Oxododecanoyl-[acyl-carrier protein] + H+ + NADPH ⇌ (R)-3-Hydroxydodecanoyl-[acyl-carrier protein] + NADP+  (cytosol)
   Genes: WP_038066768.1 or WP_038067516.1 or WP_045246218.1 or WP_045246320.1 or WP_053043547.1

18. 3-hydroxyacyl-[acyl-carrier-protein] dehydratase (n-C12:0), EC 4.2.1.59
   (R)-3-Hydroxydodecanoyl-[acyl-carrier protein] → H2O + Trans-Dodec-2-enoyl-[acyl-carrier protein]  (cytosol)
   Genes: WP_038067574.1

19. Enoyl-[acyl-carrier-protein] reductase (NADH) (n-C12:0), EC 2.3.1.-
   H+ + NADH + Trans-Dodec-2-enoyl-[acyl-carrier protein] → Dodecanoyl-ACP (n-C12:0ACP) + NAD+  (cytosol)
   Genes: WP_038060472.1 or WP_038063974.1

20. 3-oxoacyl-[acyl-carrier-protein] synthase (n-C14:0), EC 2.3.1.86
   Dodecanoyl-ACP (n-C12:0ACP) + H+ + Malonyl-[acyl-carrier protein] → 3-Oxotetradecanoyl-[acyl-carrier protein] + Acyl carrier protein + CO2  (cytosol)
   Genes: WP_038067510.1 or WP_038067521.1

21. 3-oxoacyl-[acyl-carrier-protein] reductase (n-C14:0), EC 2.3.1.86
   3-Oxotetradecanoyl-[acyl-carrier protein] + H+ + NADPH ⇌ (R)-3-Hydroxytetradecanoyl-[acyl-carrier protein] + NADP+  (cytosol)
   Genes: WP_038066768.1 or WP_038067516.1 or WP_045246218.1 or WP_045246320.1 or WP_053043547.1

22. 3-hydroxyacyl-[acyl-carrier-protein] dehydratase (n-C14:0), EC 4.2.1.59
   (R)-3-Hydroxytetradecanoyl-[acyl-carrier protein] → H2O + Trans-Tetradec-2-enoyl-[acyl-carrier protein]  (cytosol)
   Genes: WP_038067574.1

23. Enoyl-[acyl-carrier-protein] reductase (NADH) (n-C14:0), EC 2.3.1.-
   H+ + NADH + Trans-Tetradec-2-enoyl-[acyl-carrier protein] → Myristoyl-ACP (n-C14:0ACP) + NAD+  (cytosol)
   Genes: WP_038060472.1 or WP_038063974.1

24. 3-oxoacyl-[acyl-carrier-protein] synthase (n-C16:0), EC 2.3.1.86
   H+ + Malonyl-[acyl-carrier protein] + Myristoyl-ACP (n-C14:0ACP) → 3-Oxohexadecanoyl-[acyl-carrier protein] + Acyl carrier protein + CO2  (cytosol)
   Genes: WP_038067510.1 or WP_038067521.1

25. 3-oxoacyl-[acyl-carrier-protein] reductase (n-C16:0), EC 2.3.1.86
   3-Oxohexadecanoyl-[acyl-carrier protein] + H+ + NADPH ⇌ R-3-hydroxypalmitoyl-[acyl-carrier protein] + NADP+  (cytosol)
   Genes: WP_038066768.1 or WP_038067516.1 or WP_045246218.1 or WP_045246320.1 or WP_053043547.1

26. 3-hydroxyacyl-[acyl-carrier-protein] dehydratase (n-C16:0), EC 4.2.1.59
   R-3-hydroxypalmitoyl-[acyl-carrier protein] → H2O + Trans-Hexadec-2-enoyl-[acyl-carrier protein]  (cytosol)
   Genes: WP_038067574.1

27. Enoyl-[acyl-carrier-protein] reductase (NADH) (n-C16:0), EC 1.3.1.9
   H+ + NADH + Trans-Hexadec-2-enoyl-[acyl-carrier protein] → NAD+ + Palmitoyl-ACP (n-C16:0ACP)  (cytosol)
   Genes: WP_038060472.1 or WP_038063974.1

28. 3-oxoacyl-[acyl-carrier-protein] synthase (n-C18:0), EC 2.3.1.41
   H+ + Malonyl-[acyl-carrier protein] + Palmitoyl-ACP (n-C16:0ACP) → 3-Oxooctadecanoyl-[acyl-carrier protein] + Acyl carrier protein + CO2  (cytosol)
   Genes: WP_038067510.1 or WP_038067521.1

29. 3-oxoacyl-[acyl-carrier-protein] reductase (n-C18:0), EC 1.1.1.100
   3-Oxooctadecanoyl-[acyl-carrier protein] + H+ + NADPH ⇌ (R)-3-Hydroxyoctadecanoyl-[acyl-carrier protein] + NADP+  (cytosol)
   Genes: WP_038066768.1 or WP_038067516.1 or WP_045246218.1 or WP_045246320.1 or WP_053043547.1

30. 3-hydroxyacyl-[acyl-carrier-protein] dehydratase (n-C18:0), EC 4.2.1.61
   (R)-3-Hydroxyoctadecanoyl-[acyl-carrier protein] → H2O + Trans-octadec-2-enoyl-[acyl-carrier protein]  (cytosol)
   Genes: WP_038067574.1

31. Enoyl-[acyl-carrier-protein] reductase (NADH) (n-C18:0), EC 1.3.1.9
   H+ + NADH + Trans-octadec-2-enoyl-[acyl-carrier protein] → NAD+ + Octadecanoyl-ACP (n-C18:0ACP)  (cytosol)
   Genes: WP_038060472.1 or WP_038063974.1

32. Enoyl-[acyl-carrier-protein] reductase (NADPH) (n-C18:0), EC 1.3.1.10
   H+ + NADPH + Trans-octadec-2-enoyl-[acyl-carrier protein] → NADP+ + Octadecanoyl-ACP (n-C18:0ACP)  (cytosol)
   Genes: WP_038063974.1

33. Acyl-[acyl-carrier-protein] synthetase (n-C14:0), EC 6.2.1.20
   Acyl carrier protein + ATP + Tetradecanoate (n-C14:0) → AMP + Myristoyl-ACP (n-C14:0ACP) + Diphosphate  (cytosol)
   Genes: WP_038060711.1

34. Acyl-[acyl-carrier-protein] synthetase  (n-C14:1), EC 6.2.1.20
   Acyl carrier protein + ATP + Tetradecenoate (n-C14:1) → AMP + Diphosphate + Cis-tetradec-7-enoyl-[acyl-carrier protein] (n-C14:1)  (cytosol)
   Genes: WP_038060711.1

35. 3-oxoacyl-[acyl-carrier-protein] synthase (n-C16:1), EC 2.3.1.41
   H+ + Malonyl-[acyl-carrier protein] + Cis-tetradec-7-enoyl-[acyl-carrier protein] (n-C14:1) → 3-oxo-cis-palm-9-eoyl-[acyl-carrier protein] + Acyl carrier protein + CO2  (cytosol)
   Genes: WP_038067510.1 or WP_038067521.1

36. 3-oxoacyl-[acyl-carrier-protein] reductase (n-C16:1), EC 1.1.1.100
   3-oxo-cis-palm-9-eoyl-[acyl-carrier protein] + H+ + NADPH → (R)-3-hydroxy-cis-palm-9-eoyl-[acyl-carrier protein] + NADP+  (cytosol)
   Genes: WP_038066768.1 or WP_038067516.1 or WP_045246218.1 or WP_045246320.1 or WP_053043547.1

37. 3-hydroxyacyl-[acyl-carrier-protein] dehydratase (n-C16:1), EC 4.2.1.61
   (R)-3-hydroxy-cis-palm-9-eoyl-[acyl-carrier protein] → H2O + Trans-3-cis-9-palmitoleoyl-[acyl-carrier protein]  (cytosol)
   Genes: WP_038067574.1

38. Enoyl-[acyl-carrier-protein] reductase (NADH) (n-C16:1), EC 1.3.1.9
   H+ + NADH + Trans-3-cis-9-palmitoleoyl-[acyl-carrier protein] → Cis-hexadec-9-enoyl-[acyl-carrier protein] (n-C16:1) + NAD+  (cytosol)
   Genes: WP_038060472.1 or WP_038063974.1

39. 3-oxoacyl-[acyl-carrier-protein] synthase (n-C18:1), EC 2.3.1.179
   H+ + Cis-hexadec-9-enoyl-[acyl-carrier protein] (n-C16:1) + Malonyl-[acyl-carrier protein] → 3-oxo-cis-vacc-11-enoyl-[acyl-carrier protein] + Acyl carrier protein + CO2  (cytosol)
   Genes: WP_038067510.1 or WP_038067521.1

40. 3-oxoacyl-[acyl-carrier-protein] reductase (n-C18:1), EC 1.1.1.100
   3-oxo-cis-vacc-11-enoyl-[acyl-carrier protein] + H+ + NADPH → (R)-3-hydroxy-cis-vacc-11-enoyl-[acyl-carrier protein] + NADP+  (cytosol)
   Genes: WP_038066768.1 or WP_038067516.1 or WP_045246218.1 or WP_045246320.1 or WP_053043547.1

41. 3-hydroxyacyl-[acyl-carrier-protein] dehydratase (n-C18:1), EC 4.2.1.61
   (R)-3-hydroxy-cis-vacc-11-enoyl-[acyl-carrier protein] → H2O + Trans-3-cis-11-vacceoyl-[acyl-carrier protein]  (cytosol)
   Genes: WP_038067574.1

42. Enoyl-[acyl-carrier-protein] reductase (NADH) (n-C18:1), EC 1.3.1.9
   H+ + NADH + Trans-3-cis-11-vacceoyl-[acyl-carrier protein] → NAD+ + Cis-octadec-11-enoyl-[acyl-carrier protein] (n-C18:1)  (cytosol)
   Genes: WP_038060472.1 or WP_038063974.1

43. Enoyl-[acyl-carrier-protein] reductase (NADPH) (n-C18:1), EC 1.3.1.10
   H+ + NADPH + Trans-3-cis-11-vacceoyl-[acyl-carrier protein] → NADP+ + Cis-octadec-11-enoyl-[acyl-carrier protein] (n-C18:1)  (cytosol)
   Genes: WP_038063974.1

44. Acyl-[acyl-carrier-protein] synthetase  (n-C16:0), EC 6.2.1.20
   Acyl carrier protein + ATP + Hexadecanoate (n-C16:0) → AMP + Palmitoyl-ACP (n-C16:0ACP) + Diphosphate  (cytosol)
   Genes: WP_038060711.1

45. Acyl-[acyl-carrier-protein] synthetase  (n-C16:1)
   Acyl carrier protein + ATP + Hexadecenoate (n-C16:1) → AMP + Cis-hexadec-9-enoyl-[acyl-carrier protein] (n-C16:1) + Diphosphate  (cytosol)
   Genes: WP_038060711.1

46. Acyl-[acyl-carrier-protein] synthetase  (n-C18:1)
   Acyl carrier protein + ATP + Octadecenoate (n-C18:1) → AMP + Cis-octadec-11-enoyl-[acyl-carrier protein] (n-C18:1) + Diphosphate  (cytosol)
   Genes: WP_038060711.1

47. Acyl-[acyl-carrier-protein] synthetase  (n-C18:0), EC 6.2.1.20
   Acyl carrier protein + ATP + Octadecanoate (n-C18:0) → AMP + Octadecanoyl-ACP (n-C18:0ACP) + Diphosphate  (cytosol)
   Genes: WP_038060711.1

48. Acyl-[acyl-carrier-protein] synthetase  (n-C10:0), EC 6.2.1.20
   Acyl carrier protein + ATP + Decanoate (n-C10:0) → AMP + Decanoyl-ACP (n-C10:0ACP) + Diphosphate  (cytosol)
   Genes: WP_038060711.1

49. Acyl-[acyl-carrier-protein] synthetase  (n-C8:0), EC 6.2.1.
   Acyl carrier protein + ATP + Octanoate (n-C8:0) → AMP + Octanoyl-ACP (n-C8:0ACP) + Diphosphate  (cytosol)
   Genes: WP_038060711.1

50. Enoyl-[acyl-carrier-protein] reductase (NADPH) (n-C16:1), EC 1.3.1.10
   H+ + NADPH + Trans-3-cis-9-palmitoleoyl-[acyl-carrier protein] → Cis-hexadec-9-enoyl-[acyl-carrier protein] (n-C16:1) + NADP+  (cytosol)
   Genes: WP_038063974.1

51. Enoyl-[acyl-carrier-protein] reductase (NADPH) (n-C16:0), EC 1.3.1.10
   H+ + NADPH + Trans-Hexadec-2-enoyl-[acyl-carrier protein] → NADP+ + Palmitoyl-ACP (n-C16:0ACP)  (cytosol)
   Genes: WP_038063974.1

52. Enoyl-[acyl-carrier-protein] reductase (NADPH) (n-C14:0), EC 2.3.1.86
   H+ + NADPH + Trans-Tetradec-2-enoyl-[acyl-carrier protein] → Myristoyl-ACP (n-C14:0ACP) + NADP+  (cytosol)
   Genes: WP_038063974.1

53. Enoyl-[acyl-carrier-protein] reductase (NADPH) (n-C12:0), EC 2.3.1.86
   H+ + NADPH + Trans-Dodec-2-enoyl-[acyl-carrier protein] → Dodecanoyl-ACP (n-C12:0ACP) + NADP+  (cytosol)
   Genes: WP_038063974.1

54. Enoyl-[acyl-carrier-protein] reductase (NADPH) (n-C10:0), EC 2.3.1.86
   H+ + NADPH + Trans-Dec-2-enoyl-[acyl-carrier protein] → Decanoyl-ACP (n-C10:0ACP) + NADP+  (cytosol)
   Genes: WP_038063974.1

55. Trans-2-decenoyl-ACP isomerase
   Trans-Dec-2-enoyl-[acyl-carrier protein] ⇌ Cis-dec-3-enoyl-[acyl-carrier protein] (n-C10:1)  (cytosol)

56. 3-oxoacyl-[acyl-carrier-protein] synthase (n-C12:1), EC 2.3.1.41
   Cis-dec-3-enoyl-[acyl-carrier protein] (n-C10:1) + H+ + Malonyl-[acyl-carrier protein] → 3-oxo-cis-dodec-5-enoyl-[acyl-carrier protein] + Acyl carrier protein + CO2  (cytosol)
   Genes: WP_038067510.1 or WP_038067521.1

57. 3-oxoacyl-[acyl-carrier-protein] reductase (n-C12:1), EC 1.1.1.100
   3-oxo-cis-dodec-5-enoyl-[acyl-carrier protein] + H+ + NADPH → (R)-3-hydroxy-cis-dodec-5-enoyl-[acyl-carrier protein] + NADP+  (cytosol)
   Genes: WP_038066768.1 or WP_038067516.1 or WP_045246218.1 or WP_045246320.1 or WP_053043547.1

58. 3-hydroxyacyl-[acyl-carrier-protein] dehydratase (n-C12:1), EC 4.2.1.61
   (R)-3-hydroxy-cis-dodec-5-enoyl-[acyl-carrier protein] → H2O + Trans-3-cis-5-dodecenoyl-[acyl-carrier protein]  (cytosol)
   Genes: WP_038067574.1

59. Enoyl-[acyl-carrier-protein] reductase (NADH) (n-C12:1), EC 1.3.1.9
   H+ + NADH + Trans-3-cis-5-dodecenoyl-[acyl-carrier protein] → Cis-dodec-5-enoyl-[acyl-carrier protein] (n-C12:1) + NAD+  (cytosol)
   Genes: WP_038060472.1 or WP_038063974.1

60. 3-oxoacyl-[acyl-carrier-protein] synthase (n-C14:1), EC 2.3.1.41
   Cis-dodec-5-enoyl-[acyl-carrier protein] (n-C12:1) + H+ + Malonyl-[acyl-carrier protein] → 3-oxo-cis-myristol-7-eoyl-[acyl-carrier protein] + Acyl carrier protein + CO2  (cytosol)
   Genes: WP_038067510.1 or WP_038067521.1

61. 3-oxoacyl-[acyl-carrier-protein] reductase (n-C14:1), EC 1.1.1.100
   3-oxo-cis-myristol-7-eoyl-[acyl-carrier protein] + H+ + NADPH → (R)-3-hydroxy-cis-myristol-7-eoyl-[acyl-carrier protein] + NADP+  (cytosol)
   Genes: WP_038066768.1 or WP_038067516.1 or WP_045246218.1 or WP_045246320.1 or WP_053043547.1

62. 3-hydroxyacyl-[acyl-carrier-protein] dehydratase (n-C14:1), EC 4.2.1.61
   (R)-3-hydroxy-cis-myristol-7-eoyl-[acyl-carrier protein] → H2O + Trans-3-cis-7-myristoleoyl-[acyl-carrier protein]  (cytosol)
   Genes: WP_038067574.1

63. Enoyl-[acyl-carrier-protein] reductase (NADH) (n-C14:1), EC 1.3.1.9
   H+ + NADH + Trans-3-cis-7-myristoleoyl-[acyl-carrier protein] → NAD+ + Cis-tetradec-7-enoyl-[acyl-carrier protein] (n-C14:1)  (cytosol)
   Genes: WP_038060472.1 or WP_038063974.1

64. Enoyl-[acyl-carrier-protein] reductase (NADPH) (n-C14:1), EC 1.3.1.10
   H+ + NADPH + Trans-3-cis-7-myristoleoyl-[acyl-carrier protein] → NADP+ + Cis-tetradec-7-enoyl-[acyl-carrier protein] (n-C14:1)  (cytosol)
   Genes: WP_038063974.1

65. Enoyl-[acyl-carrier-protein] reductase (NADPH) (n-C12:1), EC 1.3.1.10
   H+ + NADPH + Trans-3-cis-5-dodecenoyl-[acyl-carrier protein] → Cis-dodec-5-enoyl-[acyl-carrier protein] (n-C12:1) + NADP+  (cytosol)
   Genes: WP_038063974.1

66. Enoyl-[acyl-carrier-protein] reductase (NADPH) (n-C8:0), EC 2.3.1.86
   H+ + NADPH + Trans-Oct-2-enoyl-[acyl-carrier protein] → NADP+ + Octanoyl-ACP (n-C8:0ACP)  (cytosol)
   Genes: WP_038063974.1

67. Enoyl-[acyl-carrier-protein] reductase (NADPH) (n-C6:0), EC 2.3.1.86
   H+ + NADPH + Trans-Hex-2-enoyl-[acyl-carrier protein] → Hexanoyl-ACP (n-C6:0ACP) + NADP+  (cytosol)
   Genes: WP_038063974.1

68. Enoyl-[acyl-carrier-protein] reductase (NADPH) (n-C4:0), EC 2.3.1.86
   But-2-enoyl-[acyl-carrier protein] + H+ + NADPH → Butyryl-ACP (n-C4:0ACP) + NADP+  (cytosol)
   Genes: WP_038063974.1

69. D-alanine-D-alanine ligase (reversible), EC 6.3.2.4
   2 D-Alanine + ATP ⇌ ADP + D-Alanyl-D-alanine + H+ + Phosphate  (cytosol)
   Genes: WP_038063218.1

70. UDP-N-acetylmuramoyl-L-alanyl-D-glutamyl-meso-2,6-diaminopimeloyl-D-alanyl-D-alanine synthetase, EC 6.3.2.10
   D-Alanyl-D-alanine + ATP + UDP-N-acetylmuramoyl-L-alanyl-D-gamma-glutamyl-meso-2,6-diaminopimelate → ADP + H+ + Phosphate + UDP-N-acetylmuramoyl-L-alanyl-D-glutamyl-meso-2,6-diaminopimeloyl-D-alanyl-D-alanine  (cytosol)
   Genes: WP_038064963.1

71. Phospho-N-acetylmuramoyl-pentapeptide-transferase (meso-2,6-diaminopimelate), EC 2.7.8.13
   Undecaprenyl phosphate + UDP-N-acetylmuramoyl-L-alanyl-D-glutamyl-meso-2,6-diaminopimeloyl-D-alanyl-D-alanine → Undecaprenyl-diphospho-N-acetylmuramoyl-L-alanyl-D-glutamyl-meso-2,6-diaminopimeloyl-D-alanyl-D-alanine + UMP  (cytosol)
   Genes: WP_038064967.1

72. UDP-N-acetylglucosamine-N-acetylmuramyl-(pentapeptide)pyrophosphoryl-undecaprenol N-acetylglucosamine transferase, EC 2.4.1.227
   UDP-N-acetyl-D-glucosamine + Undecaprenyl-diphospho-N-acetylmuramoyl-L-alanyl-D-glutamyl-meso-2,6-diaminopimeloyl-D-alanyl-D-alanine → H+ + Undecaprenyl-diphospho-N-acetylmuramoyl-(N-acetylglucosamine)-L-ala-D-glu-meso-2,6-diaminopimeloyl-D-ala-D-ala + UDP  (cytosol)
   Genes: WP_038064955.1

73. Fatty-acid-CoA ligase (decanoate transport via vectoral Co-A coupling)
   ATP [cytosol] + CoA [cytosol] + Decanoate (n-C10:0) [periplasm] + H+ [periplasm] → AMP [cytosol] + Decanoyl-CoA (n-C10:0CoA) [cytosol] + H+ [cytosol] + Diphosphate [cytosol]
   Genes: WP_038062511.1 or WP_038064476.1

74. Fatty-acid-CoA thioesterase (decanoate), EC 3.1.2.2
   Decanoyl-CoA (n-C10:0CoA) + H2O → CoA + Decanoate (n-C10:0) + H+  (cytosol)

75. Fatty-acid-CoA ligase (dodecanoate transport via vectoral Co-A coupling)
   ATP [cytosol] + CoA [cytosol] + Dodecanoate (n-C12:0) [periplasm] + H+ [periplasm] → AMP [cytosol] + Dodecanoyl-CoA (n-C12:0CoA) [cytosol] + H+ [cytosol] + Diphosphate [cytosol]
   Genes: WP_038062511.1 or WP_038064476.1

76. Fatty-acid-CoA ligase (tetradecanoate transport via vectoral Co-A coupling)
   ATP [cytosol] + CoA [cytosol] + H+ [periplasm] + Tetradecanoate (n-C14:0) [periplasm] → AMP [cytosol] + H+ [cytosol] + Diphosphate [cytosol] + Tetradecanoyl-CoA (n-C14:0CoA) [cytosol]
   Genes: WP_038062511.1 or WP_038064476.1

77. Fatty-acid-CoA thioesterase (tetradecanoate), EC 3.1.2.2
   H2O + Tetradecanoyl-CoA (n-C14:0CoA) → CoA + H+ + Tetradecanoate (n-C14:0)  (cytosol)
   Genes: WP_038066585.1

78. Fatty-acid-CoA ligase (tetradecenoate transport via vectoral Co-A coupling)
   ATP [cytosol] + CoA [cytosol] + H+ [periplasm] + Tetradecenoate (n-C14:1) [periplasm] → AMP [cytosol] + H+ [cytosol] + Diphosphate [cytosol] + Tetradecenoyl-CoA (n-C14:1CoA) [cytosol]
   Genes: WP_038062511.1 or WP_038064476.1

79. Fatty-acid-CoA thioesterase (tetradecenoate)
   H2O + Tetradecenoyl-CoA (n-C14:1CoA) → CoA + H+ + Tetradecenoate (n-C14:1)  (cytosol)

80. Fatty-acid-CoA ligase (hexadecanoate transport via vectoral Co-A coupling)
   ATP [cytosol] + CoA [cytosol] + H+ [periplasm] + Hexadecanoate (n-C16:0) [periplasm] → AMP [cytosol] + H+ [cytosol] + Palmitoyl-CoA (n-C16:0CoA) [cytosol] + Diphosphate [cytosol]
   Genes: WP_038062511.1 or WP_038064476.1

81. Fatty-acid-CoA thioesterase (hexadecanoate), EC 3.1.2.22
   H2O + Palmitoyl-CoA (n-C16:0CoA) → CoA + H+ + Hexadecanoate (n-C16:0)  (cytosol)
   Genes: WP_038066585.1

82. Fatty-acid-CoA ligase (hexadecenoate transport via vectoral Co-A coupling)
   ATP [cytosol] + CoA [cytosol] + H+ [periplasm] + Hexadecenoate (n-C16:1) [periplasm] → AMP [cytosol] + H+ [cytosol] + Hexadecenoyl-CoA (n-C16:1CoA) [cytosol] + Diphosphate [cytosol]
   Genes: WP_038062511.1 or WP_038064476.1

83. Fatty-acid-CoA thioesterase (hexadecenoate)
   H2O + Hexadecenoyl-CoA (n-C16:1CoA) → CoA + H+ + Hexadecenoate (n-C16:1)  (cytosol)
   Genes: WP_038066585.1

84. Fatty-acid-CoA ligase (octadecanoate transport via vectoral Co-A coupling)
   ATP [cytosol] + CoA [cytosol] + H+ [periplasm] + Octadecanoate (n-C18:0) [periplasm] → AMP [cytosol] + H+ [cytosol] + Diphosphate [cytosol] + Stearoyl-CoA (n-C18:0CoA) [cytosol]
   Genes: WP_038062511.1 or WP_038064476.1

85. Fatty-acid-CoA ligase (octadecenoate transport via vectoral Co-A coupling)
   ATP [cytosol] + CoA [cytosol] + H+ [periplasm] + Octadecenoate (n-C18:1) [periplasm] → AMP [cytosol] + H+ [cytosol] + Octadecenoyl-CoA (n-C18:1CoA) [cytosol] + Diphosphate [cytosol]
   Genes: WP_038062511.1 or WP_038064476.1

86. Fatty-acid-CoA thioesterase (octadecenoate)
   H2O + Octadecenoyl-CoA (n-C18:1CoA) → CoA + H+ + Octadecenoate (n-C18:1)  (cytosol)

87. Fatty-acid-CoA ligase (hexanoate transport via vectoral Co-A coupling)
   ATP [cytosol] + CoA [cytosol] + H+ [periplasm] + Hexanoate (n-C6:0) [periplasm] → AMP [cytosol] + H+ [cytosol] + Hexanoyl-CoA (n-C6:0CoA) [cytosol] + Diphosphate [cytosol]
   Genes: WP_038062511.1 or WP_038064476.1

88. Fatty-acid-CoA ligase (octanoate transport via vectoral Co-A coupling)
   ATP [cytosol] + CoA [cytosol] + H+ [periplasm] + Octanoate (n-C8:0) [periplasm] → AMP [cytosol] + H+ [cytosol] + Octanoyl-CoA (n-C8:0CoA) [cytosol] + Diphosphate [cytosol]
   Genes: WP_038062511.1 or WP_038064476.1

89. Fatty-acid-CoA thioesterase (octanoate)
   H2O + Octanoyl-CoA (n-C8:0CoA) → CoA + H+ + Octanoate (n-C8:0)  (cytosol)

90. Glucosamine-1-phosphate N-acetyltransferase, EC 2.3.1.157
   Acetyl-CoA + D-Glucosamine 1-phosphate → N-Acetyl-D-glucosamine 1-phosphate + CoA + H+  (cytosol)
   Genes: WP_038066744.1

91. UDP-N-acetylglucosamine diphosphorylase, EC 2.7.7.23
   N-Acetyl-D-glucosamine 1-phosphate + H+ + UTP → Diphosphate + UDP-N-acetyl-D-glucosamine  (cytosol)
   Genes: WP_038066744.1

92. UDP-N-acetylglucosamine 1-carboxyvinyltransferase, EC 2.5.1.7
   Phosphoenolpyruvate + UDP-N-acetyl-D-glucosamine → Phosphate + UDP-N-acetyl-3-O-(1-carboxyvinyl)-D-glucosamine  (cytosol)
   Genes: WP_045246487.1

93. UDP-N-acetylenolpyruvoylglucosamine reductase, EC 1.3.1.98
   H+ + NADPH + UDP-N-acetyl-3-O-(1-carboxyvinyl)-D-glucosamine → NADP+ + UDP-N-acetylmuramate  (cytosol)
   Genes: WP_045246330.1

94. UDP-N-acetylmuramoyl-L-alanine synthetase, EC 6.3.2.8
   L-Alanine + ATP + UDP-N-acetylmuramate → ADP + H+ + Phosphate + UDP-N-acetylmuramoyl-L-alanine  (cytosol)
   Genes: WP_038064952.1

95. UDP-N-acetylmuramoyl-L-alanyl-D-glutamate synthetase, EC 6.3.2.9
   ATP + D-Glutamate + UDP-N-acetylmuramoyl-L-alanine → ADP + H+ + Phosphate + UDP-N-acetylmuramoyl-L-alanyl-D-glutamate  (cytosol)
   Genes: WP_038064960.1

96. UDP-N-acetylmuramoyl-L-alanyl-D-glutamyl-meso-2,6-diaminopimelate synthetase, EC 6.3.2.13
   Meso-2,6-Diaminoheptanedioate + ATP + UDP-N-acetylmuramoyl-L-alanyl-D-glutamate → ADP + H+ + Phosphate + UDP-N-acetylmuramoyl-L-alanyl-D-gamma-glutamyl-meso-2,6-diaminopimelate  (cytosol)
   Genes: WP_038067090.1

97. UTP-glucose-1-phosphate uridylyltransferase (irreversible), EC 2.7.7.9
   D-Glucose 1-phosphate + H+ + UTP → Diphosphate + UDPglucose  (cytosol)
   Genes: WP_038062552.1

98. UDPglucose 6-dehydrogenase, EC 1.1.1.22
   H2O + 2 NAD+ + UDPglucose → 3 H+ + 2 NADH + UDP-D-glucuronate  (cytosol)
   Genes: WP_038062790.1

99. Glutamine-fructose-6-phosphate transaminase, EC 2.6.1.16
   D-Fructose 6-phosphate + L-Glutamine → D-Glucosamine 6-phosphate + L-Glutamate  (cytosol)
   Genes: WP_038060478.1 or WP_038067385.1

100. Phosphoglucosamine mutase, EC 5.4.2.10
   D-Glucosamine 1-phosphate ⇌ D-Glucosamine 6-phosphate  (cytosol)
   Genes: WP_045246247.1

101. Glutamate racemase, EC 5.1.1.3
   D-Glutamate ⇌ L-Glutamate  (cytosol)
   Genes: WP_038064132.1

102. Undecaprenyl-diphosphatase
   H2O + Undecaprenyl diphosphate → H+ + Phosphate + Undecaprenyl phosphate  (cytosol)
   Genes: WP_038064628.1